L-isoleucine biosynthesis in Methylococcus geothermalis

Class: Amino-acid biosynthesis. Proteins placed by automatic annotation (unreviewed entries).

Sub-pathway: 2-oxobutanoate from L-threonine
Step 1 of 1: threonine ammonia-lyase (EC 4.3.1.19). Genes: ilvA (GNH96_01590, A0A858Q4M9)
  L-threonine = 2-oxobutanoate + NH4(+) [RHEA:22108]

Sub-pathway: L-isoleucine from 2-oxobutanoate
Step 1 of 4: acetolactate synthase (EC 2.2.1.6). Genes: GNH96_06160 (A0A858Q728), ilvN (GNH96_06155, A0A858Q730)
  2 pyruvate + H(+) = (2S)-2-acetolactate + CO2 [RHEA:25249]
Step 2 of 4: ketol-acid reductoisomerase (NADP(+)) (EC 1.1.1.86); ketol-acid reductoisomerase [NAD(P)(+)] (EC 1.1.1.383). Genes: ilvC (GNH96_06150, A0A858Q706)
  (2R)-2,3-dihydroxy-3-methylbutanoate + NADP(+) = (2S)-2-acetolactate + NADPH + H(+) [RHEA:22068]
  (2R,3R)-2,3-dihydroxy-3-methylpentanoate + NADP(+) = (S)-2-ethyl-2-hydroxy-3-oxobutanoate + NADPH + H(+) [RHEA:13493]
Step 3 of 4: dihydroxy-acid dehydratase (EC 4.2.1.9). Genes: ilvD (GNH96_08045, A0A858Q7Z5)
  (2R)-2,3-dihydroxy-3-methylbutanoate = 3-methyl-2-oxobutanoate + H2O [RHEA:24809]
  (2R,3R)-2,3-dihydroxy-3-methylpentanoate = (S)-3-methyl-2-oxopentanoate + H2O [RHEA:27694]
Step 4 of 4: branched-chain-amino-acid transaminase (EC 2.6.1.42). Genes: ilvE (GNH96_14525, A0A858QB43)
  L-isoleucine + 2-oxoglutarate = (S)-3-methyl-2-oxopentanoate + L-glutamate [RHEA:24801]
  L-valine + 2-oxoglutarate = 3-methyl-2-oxobutanoate + L-glutamate [RHEA:24813]
  L-leucine + 2-oxoglutarate = 4-methyl-2-oxopentanoate + L-glutamate [RHEA:18321]
